A KEGG organism pathway
Organism: Phytophthora sojae (Eukaryotes > Protists > Stramenopiles > Oomycetes)
The steps and any description are KEGG's general ones. This genome's genes are matched to them by orthology.

## Genes
* PHYSODRAFT_541581: hypothetical protein [K01278; EC 3.4.14.5]

This pathway is Virion - Hepatitis viruses - Phytophthora sojae.
KEGG pathway psoj03272
Class: Genetic Information Processing > Information processing in viruses
